Complex: Predicted complex EIF1AX-EIF1AY-EIF2S1
Organism: Homo sapiens
Complex Portal accession: CPX-18168

Components:
1. EIF1AY (Eukaryotic translation initiation factor 1A, Y-chromosomal, UniProt O14602)
2. EIF2S1 (Eukaryotic translation initiation factor 2 subunit 1, UniProt P05198)
3. EIF1AX (Eukaryotic translation initiation factor 1A, X-chromosomal, UniProt P47813)

hu.MAP: huMAP3_11970.1
Evidence: machine learning method evidence used in automatic assertion (ECO:0008004)